A6IB75
Organism: Rattus norvegicus (translated from human by orthology)
Identifier: A6IB75

Regulation collected from pathway and interaction resources:
1. E2f4 regulates transcription of A6IB75 [HTRIdb; PMID 17531812]